MapMan bin: Coenzyme metabolism > tetrapyrrole biosynthesis > uroporphyrinogen III formation > uroporphyrinogen III synthase
Species: Lotus japonicus
Database: MapMan bin assignment (MapMan store resource 543)
Identifier: 7.12.2.3
Parent bin: Coenzyme metabolism > tetrapyrrole biosynthesis > uroporphyrinogen III formation

Genes assigned to this bin (1):
- lotjagi1g1v0352800
